Organism: Homo sapiens

Components:
- PPP2R3A (Serine/threonine-protein phosphatase 2A regulatory subunit B'' subunit alpha, UniProt Q06190)
- ZNF580 (Zinc finger protein 580, UniProt Q9UK33)

hu.MAP: huMAP3_06392.1
Evidence: machine learning method evidence used in automatic assertion (ECO:0008004)

Complex: Predicted complex PPP2R3A-ZNF580
Complex Portal accession: CPX-23844